MapMan bin: Chromatin organisation > histone chaperone activities > histone chaperone (NRP)
Species: Beta vulgaris subsp. vulgaris
Database: MapMan bin assignment (MapMan store resource 534)
Identifier: 12.2.7
Parent bin: Chromatin organisation > histone chaperone activities

Genes assigned to this bin (1):
- bv5_126690_wwwh
